Purine synthesis in Sporobacter termitidis DSM 10068
Subsystem of AGORA2 Sporobacter termitidis DSM 10068, a genome-scale metabolic model of Sporobacter termitidis DSM 10068, version 2.01. It holds 11 reactions and 9 genes.

- N6-(1,2-Dicarboxyethyl)-AMP <=> AMP + Fumarate in the cytosol. adenylsuccinate lyase (EC 4.3.2.2), encoded by BUB60_RS01005.
- (S)-2-[5-Amino-1-(5-phospho-D-ribosyl)imidazole-4-carboxamido]succinate <=> 5-Amino-1-(5-Phospho-D-ribosyl)imidazole-4-carboxamide + Fumarate in the cytosol. adenylosuccinate lyase (EC 4.3.2.2), encoded by BUB60_RS01005.
- 10-Formyltetrahydrofolate + 5-Amino-1-(5-Phospho-D-ribosyl)imidazole-4-carboxamide <=> 5-Formamido-1-(5-phospho-D-ribosyl)imidazole-4-carboxamide + 5,6,7,8-Tetrahydrofolate in the cytosol. Phosphoribosylaminoimidazolecarboxamide Formyltransferase (EC 2.1.2.3), encoded by BUB60_RS08045 and BUB60_RS08045.
- H2O + IMP <=> 5-Formamido-1-(5-phospho-D-ribosyl)imidazole-4-carboxamide in the cytosol. IMP Cyclohydrolase (EC 2.1.2.3, 3.5.4.10), encoded by BUB60_RS08045 and BUB60_RS08045.
- L-glutamine + H2O + 5-Phospho-alpha-D-ribose 1-diphosphate => L-glutamate + Diphosphate + 5-Phospho-beta-D-ribosylamine in the cytosol. Glutamine Phosphoribosyldiphosphate Amidotransferase (EC 2.4.2.14), encoded by BUB60_RS01085.
- ATP + Glycine + 5-Phospho-beta-D-ribosylamine => ADP + N1-(5-Phospho-D-ribosyl)glycinamide + H+ + phosphate in the cytosol. phosphoribosylglycinamide synthetase (EC 6.3.4.13), encoded by BUB60_RS08040.
- 10-Formyltetrahydrofolate + N1-(5-Phospho-D-ribosyl)glycinamide => N2-Formyl-N1-(5-phospho-D-ribosyl)glycinamide + H+ + 5,6,7,8-Tetrahydrofolate in the cytosol. phosphoribosylglycinamide formyltransferase, irreversible (EC 2.1.2.2), encoded by BUB60_RS08055.
- ATP + N2-Formyl-N1-(5-phospho-D-ribosyl)glycinamide + L-glutamine + H2O => ADP + 2-(Formamido)-N1-(5-phospho-D-ribosyl)acetamidine + L-glutamate + H+ + phosphate in the cytosol. Phosphoribosylformylglycinamidine Synthase (EC 6.3.5.3), encoded by BUB60_RS13120 and unknown gene and BUB60_RS13120.
- ATP + 2-(Formamido)-N1-(5-phospho-D-ribosyl)acetamidine => ADP + 5-amino-1-(5-phospho-D-ribosyl)imidazole + 2 H+ + phosphate in the cytosol. phosphoribosylaminoimidazole synthase (EC 6.3.3.1), encoded by BUB60_RS08060.
- 5-amino-1-(5-phospho-D-ribosyl)imidazole + ATP + Bicarbonate => 5-amino-1-(5-phospho-D-ribosyl)imidazole-4-carboxylate + ADP + H+ + phosphate in the cytosol. Phosphoribosylaminoimidazole carboxylase (EC 4.1.1.21), encoded by unknown gene and BUB60_RS08070.
- 5-amino-1-(5-phospho-D-ribosyl)imidazole-4-carboxylate + L-aspartate + ATP => (S)-2-[5-Amino-1-(5-phospho-D-ribosyl)imidazole-4-carboxamido]succinate + ADP + H+ + phosphate in the cytosol. phosphoribosylaminoimidazolesuccinocarboxamide synthase (EC 6.3.2.6), encoded by BUB60_RS08065.